Protein homeostasis > proteolysis > serine-type peptidase activities > chloroplast Clp-type protease complex > non-proteolytic core component ClpR
Chara braunii, MapMan bin assignment (PLAZA 5.0)

Identifier: 19.4.2.9.2
Parent bin: Protein homeostasis > proteolysis > serine-type peptidase activities > chloroplast Clp-type protease complex

Genes assigned to this bin (2):
- CBR_g39885
- CBR_g78793
